Organism: Thermanaerosceptrum fracticalcis. Proteins placed by automatic annotation (unreviewed entries).

Sub-pathway: (S)-tetrahydrodipicolinate from L-aspartate
Step 1 of 4: aspartate kinase (EC 2.7.2.4). Genes: BR63_08915 (A0A7G6E2W7)
  L-aspartate + ATP = 4-phospho-L-aspartate + ADP [RHEA:23776]
Step 2 of 4: aspartate-semialdehyde dehydrogenase (EC 1.2.1.11). Genes: asd (BR63_04920, A0A7G6E0V5), asd (BR63_08920, A0A7G6E2W8)
  L-aspartate 4-semialdehyde + phosphate + NADP(+) = 4-phospho-L-aspartate + NADPH + H(+) [RHEA:24284]
Step 3 of 4: 4-hydroxy-tetrahydrodipicolinate synthase (EC 4.3.3.7). Genes: dapA (BR63_09785, A0A7G6E3B8), dapA (BR63_11140, A0A7G6E412)
  L-aspartate 4-semialdehyde + pyruvate = (2S,4S)-4-hydroxy-2,3,4,5-tetrahydrodipicolinate + H2O + H(+) [RHEA:34171]
Step 4 of 4: 4-hydroxy-tetrahydrodipicolinate reductase (EC 1.17.1.8). Genes: dapB (BR63_04925, A0A7G6E899)
  (S)-2,3,4,5-tetrahydrodipicolinate + NADP(+) + H2O = (2S,4S)-4-hydroxy-2,3,4,5-tetrahydrodipicolinate + NADPH + H(+) [RHEA:35331]
  (S)-2,3,4,5-tetrahydrodipicolinate + NAD(+) + H2O = (2S,4S)-4-hydroxy-2,3,4,5-tetrahydrodipicolinate + NADH + H(+) [RHEA:35323]

Sub-pathway: LL-2,6-diaminopimelate from (S)-tetrahydrodipicolinate (aminotransferase route)
Step 1 of 1: LL-diaminopimelate aminotransferase (EC 2.6.1.83). Genes: dapL (BR63_01560, A0A7G6DZ66)
  (2S,6S)-2,6-diaminopimelate + 2-oxoglutarate = (S)-2,3,4,5-tetrahydrodipicolinate + L-glutamate + H2O + H(+) [RHEA:23988]

Sub-pathway: DL-2,6-diaminopimelate from LL-2,6-diaminopimelate
Step 1 of 1: diaminopimelate epimerase (EC 5.1.1.7). Genes: dapF (BR63_06625, A0A7G6E1R4), dapF (BR63_07050, A0A7G6E1Y7)
  (2S,6S)-2,6-diaminopimelate = meso-2,6-diaminopimelate [RHEA:15393]

Sub-pathway: L-lysine from DL-2,6-diaminopimelate
Step 1 of 1: diaminopimelate decarboxylase (EC 4.1.1.20). Genes: lysA (BR63_12820, A0A7G6E4V8)
  meso-2,6-diaminopimelate + H(+) = L-lysine + CO2 [RHEA:15101]

Pathway: L-lysine biosynthesis via DAP pathway (amino-acid biosynthesis) in Thermanaerosceptrum fracticalcis.
